Organism: Eragrostis curvula
Source: MapMan bin assignment (PLAZA 5.0)

Factor (4):
EJB05_48870, EJB05_31354, EJB05_05460, EJB05_31376

Factor (5):
EJB05_09736, EJB05_42063, EJB05_01332, EJB05_25250, EJB05_42062

Modulator (2):
EJB05_15230, EJB05_15282

Modulator (1):
EJB05_24063

H3 reader (4):
EJB05_15942, EJB05_19639, EJB05_55655, EJB05_15944

H3 demethylase (3):
EJB05_31151, EJB05_31147, EJB05_15558

MapMan bin: Chromatin organisation > post-translational histone modification > histone lysine methylation > class-I histone methyltransferase activities > PRC2 histone methylation complex > associated protein factors
Identifier: 12.3.3.2.1.2
Parent bin: Chromatin organisation > post-translational histone modification > histone lysine methylation > class-I histone methyltransferase activities > PRC2 histone methylation complex
Child terms with annotated genes: Chromatin organisation > post-translational histone modification > histone lysine methylation > class-I histone methyltransferase activities > PRC2 histone methylation complex > associated protein factors > PRC2-recruiting factor (TRB) (4); Chromatin organisation > post-translational histone modification > histone lysine methylation > class-I histone methyltransferase activities > PRC2 histone methylation complex > associated protein factors > PRC2-VRN-interacting factor (VIN3/VEL) (5); Chromatin organisation > post-translational histone modification > histone lysine methylation > class-I histone methyltransferase activities > PRC2 histone methylation complex > associated protein factors > chromatin-silencing modulator (ALP1) (2); Chromatin organisation > post-translational histone modification > histone lysine methylation > class-I histone methyltransferase activities > PRC2 histone methylation complex > associated protein factors > chromatin-silencing modulator (ALP2) (1); Chromatin organisation > post-translational histone modification > histone lysine methylation > class-I histone methyltransferase activities > PRC2 histone methylation complex > associated protein factors > histone H3 methylation reader (PWO) (4); Chromatin organisation > post-translational histone modification > histone lysine methylation > class-I histone methyltransferase activities > PRC2 histone methylation complex > associated protein factors > histone H3 demethylase (ICU11/CP) (3)
